A KEGG organism pathway
Organism: Rhodoferax ferrireducens (Prokaryotes > Bacteria > Betaproteobacteria > Rhodoferax)
The steps and any description are KEGG's general ones. This genome's genes are matched to them by orthology.

Reaction sequence 1:
1) Palmitoyl-CoA => trans-Hexadec-2-enoyl-CoA. Palmitoyl-CoA + FAD <=> trans-Hexadec-2-enoyl-CoA + FADH2 (R01279, EC 1.3.8.7, 1.3.8.8). Catalysed by acyl-CoA dehydrogenase: Rfer_1019, Rfer_0062, Rfer_3328, Rfer_3506, Rfer_3689, Rfer_4207; long-chain-acyl-CoA dehydrogenase: Rfer_0994, Rfer_2752.
2) trans-Hexadec-2-enoyl-CoA <=> (S)-3-Hydroxyhexadecanoyl-CoA. (S)-3-Hydroxyhexadecanoyl-CoA <=> trans-Hexadec-2-enoyl-CoA + H2O (R04738, EC 4.2.1.17). Catalysed by enoyl-CoA hydratase: Rfer_1573; 3-hydroxyacyl-CoA dehydrogenase / enoyl-CoA hydratase / 3-hydroxybutyryl-CoA epimerase: Rfer_2754.
3) (S)-3-Hydroxyhexadecanoyl-CoA <=> 3-Oxopalmitoyl-CoA. (S)-3-Hydroxyhexadecanoyl-CoA + NAD+ <=> 3-Oxopalmitoyl-CoA + NADH + H+ (R04737, EC 1.1.1.35). Catalysed by 3-hydroxyacyl-CoA dehydrogenase / enoyl-CoA hydratase / 3-hydroxybutyryl-CoA epimerase: Rfer_2754; 3-hydroxyacyl-CoA dehydrogenase: Rfer_3517, Rfer_2386, Rfer_2595.
4) 3-Oxopalmitoyl-CoA <=> Tetradecanoyl-CoA + Acetyl-CoA. Tetradecanoyl-CoA + Acetyl-CoA <=> CoA + 3-Oxopalmitoyl-CoA (R03991, EC 2.3.1.16). Catalysed by acetyl-CoA acyltransferase: Rfer_3516, Rfer_4205.
5) Tetradecanoyl-CoA => trans-Tetradec-2-enoyl-CoA. Tetradecanoyl-CoA + FAD <=> trans-Tetradec-2-enoyl-CoA + FADH2 (R03990, EC 1.3.8.7, 1.3.8.8). Catalysed by acyl-CoA dehydrogenase: Rfer_1019, Rfer_0062, Rfer_3328, Rfer_3506, Rfer_3689, Rfer_4207; long-chain-acyl-CoA dehydrogenase: Rfer_0994, Rfer_2752.
6) trans-Tetradec-2-enoyl-CoA <=> (S)-3-Hydroxytetradecanoyl-CoA. (S)-3-Hydroxytetradecanoyl-CoA <=> trans-Tetradec-2-enoyl-CoA + H2O (R04740, EC 4.2.1.17). Catalysed by enoyl-CoA hydratase: Rfer_1573; 3-hydroxyacyl-CoA dehydrogenase / enoyl-CoA hydratase / 3-hydroxybutyryl-CoA epimerase: Rfer_2754.
7) (S)-3-Hydroxytetradecanoyl-CoA <=> 3-Oxotetradecanoyl-CoA. (S)-3-Hydroxytetradecanoyl-CoA + NAD+ <=> 3-Oxotetradecanoyl-CoA + NADH (R04739, EC 1.1.1.35). Catalysed by 3-hydroxyacyl-CoA dehydrogenase / enoyl-CoA hydratase / 3-hydroxybutyryl-CoA epimerase: Rfer_2754; 3-hydroxyacyl-CoA dehydrogenase: Rfer_3517, Rfer_2386, Rfer_2595.
8) 3-Oxotetradecanoyl-CoA <=> Lauroyl-CoA + Acetyl-CoA. Lauroyl-CoA + Acetyl-CoA <=> CoA + 3-Oxotetradecanoyl-CoA (R03858, EC 2.3.1.16). Catalysed by acetyl-CoA acyltransferase: Rfer_3516, Rfer_4205.
9) Lauroyl-CoA => 2-trans-Dodecenoyl-CoA. Lauroyl-CoA + FAD <=> 2-trans-Dodecenoyl-CoA + FADH2 (R03857, EC 1.3.8.7, 1.3.8.8). Catalysed by acyl-CoA dehydrogenase: Rfer_1019, Rfer_0062, Rfer_3328, Rfer_3506, Rfer_3689, Rfer_4207; long-chain-acyl-CoA dehydrogenase: Rfer_0994, Rfer_2752.
10) 2-trans-Dodecenoyl-CoA <=> (S)-3-Hydroxydodecanoyl-CoA. (S)-3-Hydroxydodecanoyl-CoA <=> 2-trans-Dodecenoyl-CoA + H2O (R04170, EC 4.2.1.17). Catalysed by enoyl-CoA hydratase: Rfer_1573; 3-hydroxyacyl-CoA dehydrogenase / enoyl-CoA hydratase / 3-hydroxybutyryl-CoA epimerase: Rfer_2754.
11) (S)-3-Hydroxydodecanoyl-CoA <=> 3-Oxododecanoyl-CoA. (S)-3-Hydroxydodecanoyl-CoA + NAD+ <=> 3-Oxododecanoyl-CoA + NADH + H+ (R04741, EC 1.1.1.35). Catalysed by 3-hydroxyacyl-CoA dehydrogenase / enoyl-CoA hydratase / 3-hydroxybutyryl-CoA epimerase: Rfer_2754; 3-hydroxyacyl-CoA dehydrogenase: Rfer_3517, Rfer_2386, Rfer_2595.
12) 3-Oxododecanoyl-CoA <=> Decanoyl-CoA + Acetyl-CoA. Decanoyl-CoA + Acetyl-CoA <=> CoA + 3-Oxododecanoyl-CoA (R04742, EC 2.3.1.16). Catalysed by acetyl-CoA acyltransferase: Rfer_3516, Rfer_4205.
13) Decanoyl-CoA => trans-Dec-2-enoyl-CoA. Decanoyl-CoA + FAD <=> trans-Dec-2-enoyl-CoA + FADH2 (R04754, EC 1.3.8.7, 1.3.8.8). Catalysed by acyl-CoA dehydrogenase: Rfer_1019, Rfer_0062, Rfer_3328, Rfer_3506, Rfer_3689, Rfer_4207; long-chain-acyl-CoA dehydrogenase: Rfer_0994, Rfer_2752.
14) trans-Dec-2-enoyl-CoA <=> (S)-Hydroxydecanoyl-CoA. (S)-Hydroxydecanoyl-CoA <=> trans-Dec-2-enoyl-CoA + H2O (R04744, EC 4.2.1.17). Catalysed by enoyl-CoA hydratase: Rfer_1573; 3-hydroxyacyl-CoA dehydrogenase / enoyl-CoA hydratase / 3-hydroxybutyryl-CoA epimerase: Rfer_2754.
15) (S)-Hydroxydecanoyl-CoA <=> 3-Oxodecanoyl-CoA. (S)-Hydroxydecanoyl-CoA + NAD+ <=> 3-Oxodecanoyl-CoA + NADH + H+ (R04743, EC 1.1.1.35). Catalysed by 3-hydroxyacyl-CoA dehydrogenase: Rfer_3517, Rfer_2386, Rfer_2595.
16) 3-Oxodecanoyl-CoA <=> Octanoyl-CoA + Acetyl-CoA. Octanoyl-CoA + Acetyl-CoA <=> CoA + 3-Oxodecanoyl-CoA (R03778, EC 2.3.1.16). Catalysed by acetyl-CoA acyltransferase: Rfer_3516, Rfer_4205.
17) Octanoyl-CoA => trans-Oct-2-enoyl-CoA. Octanoyl-CoA + FAD <=> trans-Oct-2-enoyl-CoA + FADH2 (R03777, EC 1.3.8.7, 1.3.8.8). Catalysed by acyl-CoA dehydrogenase: Rfer_1019, Rfer_0062, Rfer_3328, Rfer_3506, Rfer_3689, Rfer_4207; long-chain-acyl-CoA dehydrogenase: Rfer_0994, Rfer_2752.
18) trans-Oct-2-enoyl-CoA <=> (S)-3-Hydroxyoctanoyl-CoA. (S)-3-Hydroxyoctanoyl-CoA <=> trans-Oct-2-enoyl-CoA + H2O (R04746, EC 4.2.1.17). Catalysed by enoyl-CoA hydratase: Rfer_1573; 3-hydroxyacyl-CoA dehydrogenase / enoyl-CoA hydratase / 3-hydroxybutyryl-CoA epimerase: Rfer_2754.
19) (S)-3-Hydroxyoctanoyl-CoA <=> 3-Oxooctanoyl-CoA. (S)-3-Hydroxyoctanoyl-CoA + NAD+ <=> 3-Oxooctanoyl-CoA + NADH + H+ (R04745, EC 1.1.1.35). Catalysed by 3-hydroxyacyl-CoA dehydrogenase / enoyl-CoA hydratase / 3-hydroxybutyryl-CoA epimerase: Rfer_2754; 3-hydroxyacyl-CoA dehydrogenase: Rfer_3517, Rfer_2386, Rfer_2595.
20) 3-Oxooctanoyl-CoA <=> Hexanoyl-CoA + Acetyl-CoA. Hexanoyl-CoA + Acetyl-CoA <=> CoA + 3-Oxooctanoyl-CoA (R04747, EC 2.3.1.16). Catalysed by acetyl-CoA acyltransferase: Rfer_3516, Rfer_4205.
21) Hexanoyl-CoA => trans-Hex-2-enoyl-CoA. Hexanoyl-CoA + FAD <=> trans-Hex-2-enoyl-CoA + FADH2 (R04751, EC 1.3.8.1, 1.3.8.7, 1.3.8.8). Catalysed by butyryl-CoA dehydrogenase: Rfer_3838; acyl-CoA dehydrogenase: Rfer_1019, Rfer_0062, Rfer_3328, Rfer_3506, Rfer_3689, Rfer_4207; long-chain-acyl-CoA dehydrogenase: Rfer_0994, Rfer_2752.
22) trans-Hex-2-enoyl-CoA <=> (S)-Hydroxyhexanoyl-CoA. (S)-Hydroxyhexanoyl-CoA <=> trans-Hex-2-enoyl-CoA + H2O (R04749, EC 4.2.1.17). Catalysed by enoyl-CoA hydratase: Rfer_1573; 3-hydroxyacyl-CoA dehydrogenase / enoyl-CoA hydratase / 3-hydroxybutyryl-CoA epimerase: Rfer_2754.
23) (S)-Hydroxyhexanoyl-CoA <=> 3-Oxohexanoyl-CoA. (S)-Hydroxyhexanoyl-CoA + NAD+ <=> 3-Oxohexanoyl-CoA + NADH + H+ (R04748, EC 1.1.1.35). Catalysed by 3-hydroxyacyl-CoA dehydrogenase / enoyl-CoA hydratase / 3-hydroxybutyryl-CoA epimerase: Rfer_2754; 3-hydroxyacyl-CoA dehydrogenase: Rfer_3517, Rfer_2386, Rfer_2595.
24) 3-Oxohexanoyl-CoA <=> Butanoyl-CoA + Acetyl-CoA. Acetyl-CoA + Butanoyl-CoA <=> CoA + 3-Oxohexanoyl-CoA (R01177, EC 2.3.1.16, 2.3.1.9). Catalysed by acetyl-CoA C-acetyltransferase: Rfer_2273, Rfer_2385, Rfer_2561, Rfer_1871, Rfer_2753, Rfer_3839, Rfer_0272, Rfer_1000, Rfer_3283, Rfer_2594; acetyl-CoA acyltransferase: Rfer_3516, Rfer_4205.
25) Butanoyl-CoA => Crotonoyl-CoA. Butanoyl-CoA + FAD <=> FADH2 + Crotonoyl-CoA (R01175, EC 1.3.8.1, 1.3.8.7). Catalysed by butyryl-CoA dehydrogenase: Rfer_3838; acyl-CoA dehydrogenase: Rfer_1019, Rfer_0062, Rfer_3328, Rfer_3506, Rfer_3689, Rfer_4207.
26) Crotonoyl-CoA <=> (S)-3-Hydroxybutanoyl-CoA. (S)-3-Hydroxybutanoyl-CoA <=> Crotonoyl-CoA + H2O (R03026, EC 4.2.1.17). Catalysed by enoyl-CoA hydratase: Rfer_1573; 3-hydroxyacyl-CoA dehydrogenase / enoyl-CoA hydratase / 3-hydroxybutyryl-CoA epimerase: Rfer_2754.
27) (S)-3-Hydroxybutanoyl-CoA <=> Acetoacetyl-CoA. (S)-3-Hydroxybutanoyl-CoA + NAD+ <=> Acetoacetyl-CoA + NADH + H+ (R01975, EC 1.1.1.35). Catalysed by 3-hydroxyacyl-CoA dehydrogenase / enoyl-CoA hydratase / 3-hydroxybutyryl-CoA epimerase: Rfer_2754; 3-hydroxyacyl-CoA dehydrogenase: Rfer_3517, Rfer_2386, Rfer_2595.
28) Acetoacetyl-CoA <=> Acetyl-CoA. 2 Acetyl-CoA <=> CoA + Acetoacetyl-CoA (R00238, EC 2.3.1.16, 2.3.1.9). Catalysed by acetyl-CoA C-acetyltransferase: Rfer_2273, Rfer_2385, Rfer_2561, Rfer_1871, Rfer_2753, Rfer_3839, Rfer_0272, Rfer_1000, Rfer_3283, Rfer_2594; acetyl-CoA acyltransferase: Rfer_3516, Rfer_4205.

Further reactions:
  Hexadecanoic acid <=> Palmitoyl-CoA. ATP + Hexadecanoic acid + CoA <=> AMP + Palmitoyl-CoA + Diphosphate (R01280, EC 6.2.1.3). Catalysed by long-chain-fatty-acid---CoA ligase: Rfer_3898, Rfer_4067, Rfer_3752, Rfer_3775, Rfer_3503, Rfer_3542, Rfer_2283, Rfer_0545, Rfer_0321, Rfer_2479, Rfer_3284.
  (S)-3-Hydroxybutanoyl-CoA <=> (R)-3-Hydroxybutanoyl-CoA (R03276, EC 5.1.2.3). Catalysed by 3-hydroxyacyl-CoA dehydrogenase / enoyl-CoA hydratase / 3-hydroxybutyryl-CoA epimerase: Rfer_2754.
  Glutaryl-CoA => Crotonoyl-CoA. Glutaryl-CoA + FAD <=> FADH2 + Crotonoyl-CoA + CO2 (R02487, EC 1.3.8.6). Catalysed by glutaryl-CoA dehydrogenase: Rfer_4070.
  Primary alcohol <=> Aldehyde. Primary alcohol + NAD+ <=> Aldehyde + NADH + H+ (R00623, EC 1.1.1.1). Catalysed by S-(hydroxymethyl)glutathione dehydrogenase / alcohol dehydrogenase: Rfer_0121; alcohol dehydrogenase: Rfer_2865.
  Aldehyde <=> Fatty acid. Aldehyde + NAD+ + H2O <=> Fatty acid + NADH + H+ (R00631, EC 1.2.1.3). Catalysed by aldehyde dehydrogenase (NAD+): Rfer_1025, Rfer_3585, Rfer_0986.
  Oxidized rubredoxin => Reduced rubredoxin. 2 Reduced rubredoxin + NAD+ + H+ <=> 2 Oxidized rubredoxin + NADH (R02000, EC 1.18.1.1, 1.18.1.3). Catalysed by 3-phenylpropionate/trans-cinnamate dioxygenase ferredoxin reductase component: Rfer_0300; rubredoxin---NAD+ reductase: Rfer_0092.

This pathway is Fatty acid degradation - Rhodoferax ferrireducens.
KEGG pathway rfr00071
Class: Metabolism > Lipid metabolism

Modules complete in this genome:
  beta-Oxidation, acyl-CoA synthesis (M00086)
  beta-Oxidation (M00087)
